Nucleotide interconversion in Anaerostipes hadrus ERR1022423
Subsystem of AGORA2 Anaerostipes hadrus ERR1022423, a genome-scale metabolic model of Anaerostipes hadrus ERR1022423, version 2.01. It holds 37 reactions and 29 genes.

1. Adenylate Kinase, EC 2.7.4.3
   AMP + ATP <=> 2 ADP  (cytosol)
   Genes: ERR1022423.contigs.RAST.CDS.1713

2. ADPribose Diphosphatase, EC 3.6.1.13
   ADPribose + H2O => AMP + 2 H+ + alpha-D-Ribose 5-phosphate  (cytosol)
   Genes: ERR1022423.contigs.RAST.CDS.426 or ERR1022423.contigs.RAST.CDS.1832

3. Adenylosuccinate Synthase, EC 6.3.4.4
   L-aspartate + GTP + IMP => N6-(1,2-Dicarboxyethyl)-AMP + GDP + 2 H+ + phosphate  (cytosol)
   Genes: ERR1022423.contigs.RAST.CDS.1422

4. 3, 5-Bisphosphate Nucleotidase, EC 3.1.3.7, 3.1.3.97
   H2O + adenosine 3,5-bismonophosphate(4-) => AMP + phosphate  (cytosol)

5. ATPcytidine 5-Phosphotransferase, EC 2.7.1.213, 2.7.1.48
   ATP + Cytidine => ADP + CMP + H+  (cytosol)
   Genes: ERR1022423.contigs.RAST.CDS.1294

6. cytidine kinase (GTP), EC 2.7.1.213, 2.7.1.48
   Cytidine + GTP => CMP + GDP + H+  (cytosol)
   Genes: ERR1022423.contigs.RAST.CDS.1294

7. ITPcytidine 5-phosphotransferase, EC 2.7.4.14
   Cytidine + ITP(3-) => CMP + H+ + IDP(3-)  (cytosol)
   Genes: ERR1022423.contigs.RAST.CDS.463 or ERR1022423.contigs.RAST.CDS.1205 or ERR1022423.contigs.RAST.CDS.1531 or ERR1022423.contigs.RAST.CDS.2408 or ERR1022423.contigs.RAST.CDS.2614 or ERR1022423.contigs.RAST.CDS.1854

8. Cytidylate Kinase (CMP), EC 2.7.4.14, 2.7.4.25
   ATP + CMP <=> ADP + CDP  (cytosol)
   Genes: ERR1022423.contigs.RAST.CDS.2408 or ERR1022423.contigs.RAST.CDS.2614 or ERR1022423.contigs.RAST.CDS.463 or ERR1022423.contigs.RAST.CDS.1531 or ERR1022423.contigs.RAST.CDS.1205 or ERR1022423.contigs.RAST.CDS.1854

9. Nucleoside-Diphosphate Kinase (ATP:CDP), EC 2.7.4.6
   ATP + CDP <=> ADP + CTP  (cytosol)

10. ribonucleoside-triphosphate reductase (CTP), EC 1.17.4.2
   CTP + Reduced thioredoxin => dCTP + H2O + Oxidized thioredoxin  (cytosol)
   Genes: ERR1022423.contigs.RAST.CDS.717 or ERR1022423.contigs.RAST.CDS.597

11. Cytidylate Kinase (dCMP), EC 2.7.4.13, 2.7.4.14, 2.7.4.25
   ATP + dCMP <=> ADP + dCDP  (cytosol)
   Genes: ERR1022423.contigs.RAST.CDS.2408 or ERR1022423.contigs.RAST.CDS.2614 or ERR1022423.contigs.RAST.CDS.463 or ERR1022423.contigs.RAST.CDS.1205 or ERR1022423.contigs.RAST.CDS.1531 or ERR1022423.contigs.RAST.CDS.1854

12. Deoxyadenosine Deaminase, EC 3.5.4.4
   2-deoxyadenosine + H2O + H+ => Deoxyinosine + Ammonium  (cytosol)
   Genes: ERR1022423.contigs.RAST.CDS.187

13. Deoxyguanylate Kinase (dGMP:ATP), EC 2.7.4.12, 2.7.4.13, 2.7.4.8
   ATP + dGMP <=> ADP + dGDP  (cytosol)
   Genes: ERR1022423.contigs.RAST.CDS.1285

14. Deoxyuridine Phosphorylase, EC 2.4.2.1, 2.4.2.2, 2.4.2.3, 2.4.2.4
   Deoxyuridine + phosphate <=> 2-Deoxy-D-ribose 1-phosphate + uracil  (cytosol)
   Genes: (ERR1022423.contigs.RAST.CDS.550 or ERR1022423.contigs.RAST.CDS.1352) or ERR1022423.contigs.RAST.CDS.753

15. IMP Dehydrogenase, EC 1.1.1.205
   H2O + IMP + NAD+ => H+ + NADH + Xanthosine 5-phosphate  (cytosol)
   Genes: ERR1022423.contigs.RAST.CDS.192 or ERR1022423.contigs.RAST.CDS.1192

16. GMP Synthase, EC 6.3.5.2
   ATP + L-glutamine + H2O + Xanthosine 5-phosphate => AMP + L-glutamate + GMP + 2 H+ + Diphosphate  (cytosol)
   Genes: ERR1022423.contigs.RAST.CDS.1620

17. Guanylate Kinase (GMP:ATP), EC 2.7.4.8
   ATP + GMP <=> ADP + GDP  (cytosol)
   Genes: ERR1022423.contigs.RAST.CDS.1285

18. guanylate kinase (GMPdATP), EC 2.7.4.8
   dATP + GMP <=> dADP + GDP  (cytosol)
   Genes: ERR1022423.contigs.RAST.CDS.1285

19. ATP:AMP Phosphotransferase Ec:2.7.4.11
   ATP + dAMP(2-) <=> ADP + dADP  (cytosol)
   Genes: ERR1022423.contigs.RAST.CDS.1713

20. Nucleoside-Diphosphate Kinase (ATP:GDP), EC 2.7.4.6
   ATP + GDP <=> ADP + GTP  (cytosol)

21. Nucleoside-Diphosphate Kinase (ATP:UDP), EC 2.7.4.6
   ATP + UDP <=> ADP + UTP  (cytosol)

22. CTP Synthase (NH3), EC 6.3.4.2
   ATP + Ammonium + UTP => ADP + CTP + 2 H+ + phosphate  (cytosol)
   Genes: ERR1022423.contigs.RAST.CDS.131

23. UTPcytidine 5-phosphotransferase, EC 2.7.1.48
   Cytidine + UTP => CMP + H+ + UDP  (cytosol)
   Genes: ERR1022423.contigs.RAST.CDS.1294

24. ribonucleoside-triphosphate reductase (UTP), EC 1.17.4.2
   Reduced thioredoxin + UTP => dUTP + H2O + Oxidized thioredoxin  (cytosol)
   Genes: ERR1022423.contigs.RAST.CDS.717 or ERR1022423.contigs.RAST.CDS.597

25. guanosine-3,5-bis(diphosphate) 3-diphosphatase, EC 3.1.7.2
   H2O + Guanosine 3,5-bis(diphosphate) => GDP + Diphosphate  (cytosol)
   Genes: ERR1022423.contigs.RAST.CDS.2768

26. Purine-Nucleoside Phosphorylase (Adenosine), EC 2.4.2.1
   Adenosine + phosphate <=> Adenine + alpha-D-Ribose 1-phosphate  (cytosol)
   Genes: ERR1022423.contigs.RAST.CDS.550 or ERR1022423.contigs.RAST.CDS.1352

27. adenine deaminase, EC 3.5.4.2
   Adenine + H2O + H+ => Hypoxanthine + Ammonium  (cytosol)
   Genes: ERR1022423.contigs.RAST.CDS.2680

28. Purine-Nucleoside Phosphorylase (Xanthosine), EC 2.4.2.-, 2.4.2.1
   phosphate + xanthosine <=> alpha-D-Ribose 1-phosphate + Xanthine  (cytosol)
   Genes: ERR1022423.contigs.RAST.CDS.1352 or ERR1022423.contigs.RAST.CDS.550

29. ribonucleoside-triphosphate reductase (ATP), EC 1.17.4.2
   ATP + Reduced thioredoxin => dATP + H2O + Oxidized thioredoxin  (cytosol)
   Genes: ERR1022423.contigs.RAST.CDS.717 or ERR1022423.contigs.RAST.CDS.597

30. ribonucleoside-triphosphate reductase (GTP), EC 1.17.4.2
   GTP + Reduced thioredoxin => dGTP + H2O + Oxidized thioredoxin  (cytosol)
   Genes: ERR1022423.contigs.RAST.CDS.717 or ERR1022423.contigs.RAST.CDS.597

31. Nucleoside triphosphate tripolyhydrolase, EC 3.1.5.1
   dGTP + H2O => Deoxyguanosine + triphosphate(5-)  (cytosol)
   Genes: ERR1022423.contigs.RAST.CDS.1289

32. adenylate kinase (Inorganic triphosphate), EC 2.7.4.3
   AMP + triphosphate(5-) <=> ADP + Diphosphate  (cytosol)
   Genes: ERR1022423.contigs.RAST.CDS.1713

33. Sulfate Adenylyltransferase, EC 2.7.7.4
   ATP + H+ + sulfate => 5-adenylyl sulfate(2-) + Diphosphate  (cytosol)
   Genes: ERR1022423.contigs.RAST.CDS.2826 or ERR1022423.contigs.RAST.CDS.2827

34. Thymidylate Synthase, EC 2.1.1.45
   dUMP + 5,10-Methylenetetrahydrofolate => 7,8-Dihydrofolate + dTMP  (cytosol)
   Genes: ERR1022423.contigs.RAST.CDS.1549

35. DTMP Kinase, EC 2.7.4.12, 2.7.4.13, 2.7.4.9
   ATP + dTMP => ADP + dTDP  (cytosol)
   Genes: ERR1022423.contigs.RAST.CDS.2088

36. Nucleoside-Diphosphate Kinase (ATP:dTDP), EC 2.7.4.6
   ATP + dTDP <=> ADP + dTTP  (cytosol)

37. UMP Kinase, EC 2.7.4.14, 2.7.4.22, 2.7.4.4
   ATP + UMP <=> ADP + UDP  (cytosol)

Genes: ERR1022423.contigs.RAST.CDS.2680, ERR1022423.contigs.RAST.CDS.1713, ERR1022423.contigs.RAST.CDS.426, ERR1022423.contigs.RAST.CDS.1832, ERR1022423.contigs.RAST.CDS.1422, ERR1022423.contigs.RAST.CDS.131, ERR1022423.contigs.RAST.CDS.1294, ERR1022423.contigs.RAST.CDS.463, ERR1022423.contigs.RAST.CDS.1205, ERR1022423.contigs.RAST.CDS.1531, ERR1022423.contigs.RAST.CDS.2408, ERR1022423.contigs.RAST.CDS.2614, ERR1022423.contigs.RAST.CDS.1854, ERR1022423.contigs.RAST.CDS.187, ERR1022423.contigs.RAST.CDS.1285, ERR1022423.contigs.RAST.CDS.2088, ERR1022423.contigs.RAST.CDS.550, ERR1022423.contigs.RAST.CDS.1352, ERR1022423.contigs.RAST.CDS.753, ERR1022423.contigs.RAST.CDS.1620, ERR1022423.contigs.RAST.CDS.192, ERR1022423.contigs.RAST.CDS.1192, ERR1022423.contigs.RAST.CDS.1289, ERR1022423.contigs.RAST.CDS.2768, ERR1022423.contigs.RAST.CDS.717, ERR1022423.contigs.RAST.CDS.597, ERR1022423.contigs.RAST.CDS.2826, ERR1022423.contigs.RAST.CDS.2827, ERR1022423.contigs.RAST.CDS.1549